2026240.29 (emmamglass/ProbioticsAndWomensHealth): Citrate cycle (TCA cycle)
Organism: Klebsiella quasivariicola
12 reactions and 28 genes.
The model file names no subsystems; reactions are grouped by the subsystem or pathway that their identifiers have in BiGG, VMH, KEGG or MetaCyc, so a group may be only a fragment of its pathway.
Identifiers like kpu:KP1_0423 are KEGG genes, often of other species, which seem to stand in for this genome's matching genes.

- Succinate + Q ⇌ Fumarate + QH2 in the cytosol. Complex_II (EC 1.3.5.1), encoded by kpu:KP1_0423 or lhk:LHK_02418 or kqv:B8P98_25415 or lpd:AYR62_15150 or kpn:KPN_04550 or kpn:KPN_04552 or kva:Kvar_3641 or kqv:B8P98_14750 or smaz:LH19_04030 or kpn:KPN_00729 or kpu:KP1_1683 or kpn:KPN_00731.
- L-Malate ⇌ H2O + Fumarate in the cytosol. Fumarate Hydratase (EC 4.2.1.2), encoded by kqv:B8P98_14940 or kqv:B8P98_14765 or kqv:B8P98_14935 or ccv:CCV52592_0433.
- ATP + CoA + Succinate ⇌ Succinyl-CoA + ADP + Phosphate in the cytosol. Succinate Thiokinase (EC 6.2.1.5), encoded by kqv:B8P98_19970 or evi:Echvi_0015 or eec:EcWSU1_01276.
- Dihydrolipoamide-E + Succinyl-CoA ⇌ S-Succinyldihydrolipoamide-E + CoA in the cytosol. 2-oxoacid dehydrogenase family protein (EC 2.3.1.61), encoded by kqv:B8P98_19975.
- 3-Carboxy-1-hydroxypropyl-ThPP + Enzyme N6-(lipoyl)lysine ⇌ TPP + S-Succinyldihydrolipoamide-E in the cytosol. 2-oxoglutarate dehydrogenase E1 component, putative / oxoglutarate decarboxylase, putative / alpha-ketoglutaric dehydrogenase, putative (EC 1.2.4.2), encoded by kqv:B8P98_19980.
- 2-Oxoglutarate + TPP + H+ → 3-Carboxy-1-hydroxypropyl-ThPP + CO2 in the cytosol. 2-Oxoglutarate Dehydrogenase E1 Component, Putative / Oxoglutarate Decarboxylase, Putative / Alpha-Ketoglutaric Dehydrogenase, Putative (EC 1.2.4.2), encoded by kqv:B8P98_19980.
- NAD + L-Malate ⇌ NADH + Oxaloacetate + H+ in the cytosol. Malate Dehydrogenase (Nad) (EC 1.1.1.299, 1.1.1.37), encoded by kqv:B8P98_02470.
- Oxaloacetate + H2O + Acetyl-CoA → Citrate + CoA + H+ in the cytosol. Citrate Synthase (EC 2.3.3.1, 2.3.3.16, 2.3.3.3), encoded by kqv:B8P98_20010 or kqv:B8P98_21080.
- Citrate ⇌ H2O + cis-Aconitate in the cytosol. Aconitate Hydratase (EC 4.2.1.3, 4.2.1.4), encoded by kqv:B8P98_23105 or hyf:DTO96_101282 or kqv:B8P98_15965.
- cis-Aconitate + H2O ⇌ Isocitrate in the cytosol. Aconitate Hydratase, Cytoplasmic, Putative / Citrate Hydro-Lyase/Aconitase, Putative (EC 4.2.1.3), encoded by kqv:B8P98_23105 or hyf:DTO96_101282 or kqv:B8P98_15965.
- NADP + Isocitrate ⇌ NADPH + H+ + Oxalosuccinate in the cytosol. Isocitrate:Nadp+ Oxidoreductase (EC 1.1.1.42), encoded by kpn:KPN_01144.
- Oxalosuccinate + H+ → CO2 + 2-Oxoglutarate in the cytosol. IDH (ambiguous) (EC 1.1.1.42, 4.1.1.-), encoded by kpn:KPN_01144.